EIF5A hypusination in Plasmodium chabaudi chabaudi

Class: Protein modification. Proteins placed by automatic annotation (unreviewed entries).

Member: deoxyhypusine monooxygenase (EC 1.14.99.29). Genes: PCHAS_1403000 (A0A4V0KBM0)
  [eIF5A protein]-deoxyhypusine + AH2 + O2 = [eIF5A protein]-hypusine + A + H2O [RHEA:14101]
